A KEGG organism pathway
Organism: Brachybacterium sp. SGAir0954 (Prokaryotes > Bacteria > Actinomycetota > Brachybacterium)
Genes are placed on KEGG's reference pathway by orthology. The organism may not use every step.

[Interactions and regulation (reference wiring, genes placed by orthology)]
- Orthophosphate is linked to C1N80_04915 [phoR]/C1N80_03910 [phoR]/C1N80_05920 [phoR] (relation type not given).
- Orthophosphate is linked to C1N80_14240 [senX3] (relation type not given).
- C1N80_14240 [senX3] activates C1N80_14245 [regX3] by phosphorylation.
- C1N80_14245 [regX3] induces expression of pstS and C1N80_14240 [senX3].
- C1N80_00200 [desK]/C1N80_01495 [desK] activates C1N80_00195 [desR]/C1N80_01500 [desR] by phosphorylation.
- CO is linked to C1N80_09735 [devS] (relation type not given).
- C1N80_09735 [devS] activates C1N80_09730 [devR] by phosphorylation.
- Nitric oxide is linked to C1N80_09735 [devS] (relation type not given).
- C1N80_08605 [mtrB] activates C1N80_04900 [mtrA]/C1N80_08600 [mtrA] by phosphorylation.
- C1N80_04900 [mtrA]/C1N80_08600 [mtrA] induces expression of C1N80_02790 [dnaA].
- C1N80_13855 [glnD] activates C1N80_13860 [glnB].

[Genes]
- C1N80_04915: two-component sensor histidine kinase [K07636; EC 2.7.13.3]
- C1N80_03910: hypothetical protein [K07636; EC 2.7.13.3]
- C1N80_05920: hypothetical protein [K07636; EC 2.7.13.3]
- C1N80_14240: two-component sensor histidine kinase [K07768; EC 2.7.13.3]
- C1N80_14245: DNA-binding response regulator [K07776]
- pstS (C1N80_05830): phosphate ABC transporter substrate-binding protein PstS [K02040]
- C1N80_02655: tripartite tricarboxylate transporter TctA [K07793]
- C1N80_02660: tripartite tricarboxylate transporter TctB family protein [K07794]
- C1N80_02665: tricarboxylic transporter [K07795]
- C1N80_11645: heme A synthase [K02259; EC 1.17.99.9]
- C1N80_02640: glycoside hydrolase 68 family protein [K00692; EC 2.4.1.10]
- C1N80_06885: hypothetical protein [K08372; EC 3.4.21.-]
- C1N80_08605: sensor histidine kinase [K07654; EC 2.7.13.3]
- C1N80_04900: hypothetical protein [K07670]
- C1N80_08600: DNA-binding response regulator [K07670]
- C1N80_02790: chromosomal replication initiator protein DnaA [K02313]
- C1N80_08830: NAD-dependent malic enzyme [K00027; EC 1.1.1.38]
- C1N80_00200: histidine kinase [K07778; EC 2.7.13.3]
- C1N80_01495: histidine kinase [K07778; EC 2.7.13.3]
- C1N80_00195: DNA-binding response regulator [K07693]
- C1N80_01500: DNA-binding response regulator [K07693]
- C1N80_09735: sensor histidine kinase [K07682; EC 2.7.13.3]
- C1N80_09730: DNA-binding response regulator [K07695]
- C1N80_08720: pilus assembly protein CpaF [K02283; EC 7.4.2.8]
- C1N80_05735: secretion system protein E [K02283; EC 7.4.2.8]
- C1N80_08725: type II secretion system protein F [K12510]
- C1N80_05730: pilus assembly protein TadB [K12510]
- C1N80_08730: pilus assembly protein TadB [K12511]
- C1N80_13855: protein-PII uridylyltransferase [K00990; EC 2.7.7.59]
- C1N80_13860: transcriptional regulator [K04751]
- C1N80_10680: glutamine synthetase [K01915; EC 6.3.1.2]
- glnA (C1N80_10705): type I glutamate--ammonia ligase [K01915; EC 6.3.1.2]
- C1N80_01940: acetyl-CoA acetyltransferase [K00626; EC 2.3.1.9]
- C1N80_07250: acetyl-CoA C-acyltransferase [K00626; EC 2.3.1.9]
- C1N80_05635: Crp/Fnr family transcriptional regulator [K10914]
- glsA (C1N80_00035): glutaminase A [K01425; EC 3.5.1.2]
- C1N80_09755: cytochrome ubiquinol oxidase subunit I [K00425; EC 7.1.1.7]
- cydB (C1N80_09750): cytochrome d ubiquinol oxidase subunit II [K00426; EC 7.1.1.7]
- C1N80_15170: protein tyrosine phosphatase [K25307; EC 3.1.3.48]
- C1N80_12705: protein tyrosine phosphatase [K25307; EC 3.1.3.48]
- C1N80_08455: UDP-N-acetylglucosamine 2-epimerase (non-hydrolyzing) [K01791; EC 5.1.3.14]
- C1N80_04815: UDP-N-acetylglucosamine 2-epimerase (non-hydrolyzing) [K01791; EC 5.1.3.14]
- C1N80_04865: UDP-N-acetyl-D-mannosamine dehydrogenase [K02472; EC 1.1.1.336]

The pathway described above: Two-component system - Brachybacterium sp. SGAir0954
KEGG pathway brr02020
Class: Environmental Information Processing > Signal transduction
